Aminoacyl-tRNA biosynthesis - Mediterraneibacter gnavus
KEGG pathway rgn00970
Organism: Mediterraneibacter gnavus (Prokaryotes > Bacteria > Clostridia > Mediterraneibacter)
Derived from the reference map by orthology, which does not show that the pathway is active here.
Class: Genetic Information Processing > Translation

Reactions:
- L-Tyrosine => L-Tyrosyl-tRNA(Tyr). ATP + L-Tyrosine + tRNA(Tyr) <=> AMP + Diphosphate + L-Tyrosyl-tRNA(Tyr) (R02918, EC 6.1.1.1). Catalysed by tyrosyl-tRNA synthetase: RGna_10625.
- L-Alanine => L-Alanyl-tRNA. ATP + L-Alanine + tRNA(Ala) <=> AMP + Diphosphate + L-Alanyl-tRNA (R03038, EC 6.1.1.7). Catalysed by alanyl-tRNA synthetase: RGna_04065, RGna_16005.
- L-Arginine => L-Arginyl-tRNA(Arg). ATP + L-Arginine + tRNA(Arg) <=> AMP + Diphosphate + L-Arginyl-tRNA(Arg) (R03646, EC 6.1.1.19). Catalysed by arginyl-tRNA synthetase: RGna_16000.
- L-Asparagine => L-Asparaginyl-tRNA(Asn). ATP + L-Asparagine + tRNA(Asn) <=> AMP + Diphosphate + L-Asparaginyl-tRNA(Asn) (R03648, EC 6.1.1.22). Catalysed by asparaginyl-tRNA synthetase: RGna_10595.
- L-Cysteine => L-Cysteinyl-tRNA(Cys). ATP + L-Cysteine + tRNA(Cys) <=> AMP + Diphosphate + L-Cysteinyl-tRNA(Cys) (R03650, EC 6.1.1.16). Catalysed by cysteinyl-tRNA synthetase: RGna_01110.
- L-Glutamate => L-Glutamyl-tRNA(Gln). ATP + L-Glutamate + tRNA(Gln) <=> AMP + Diphosphate + L-Glutamyl-tRNA(Gln) (R03651, EC 6.1.1.24). Catalysed by nondiscriminating glutamyl-tRNA synthetase: RGna_04900.
- L-Glutamine => Glutaminyl-tRNA. ATP + L-Glutamine + tRNA(Gln) <=> AMP + Diphosphate + Glutaminyl-tRNA (R03652, EC 6.1.1.18). Catalysed by glutaminyl-tRNA synthetase: RGna_01185.
- Glycine => Glycyl-tRNA(Gly). ATP + Glycine + tRNA(Gly) <=> AMP + Diphosphate + Glycyl-tRNA(Gly) (R03654, EC 6.1.1.14). Catalysed by glycyl-tRNA synthetase: RGna_06040.
- L-Histidine => L-Histidyl-tRNA(His). ATP + L-Histidine + tRNA(His) <=> AMP + Diphosphate + L-Histidyl-tRNA(His) (R03655, EC 6.1.1.21). Catalysed by histidyl-tRNA synthetase: hisS (RGna_05885).
- L-Isoleucine => L-Isoleucyl-tRNA(Ile). ATP + L-Isoleucine + tRNA(Ile) <=> AMP + Diphosphate + L-Isoleucyl-tRNA(Ile) (R03656, EC 6.1.1.5). Catalysed by isoleucyl-tRNA synthetase: RGna_11295.
- L-Leucine => L-Leucyl-tRNA. ATP + L-Leucine + tRNA(Leu) <=> AMP + Diphosphate + L-Leucyl-tRNA (R03657, EC 6.1.1.4). Catalysed by leucyl-tRNA synthetase: RGna_05370.
- L-Lysine => L-Lysyl-tRNA. ATP + L-Lysine + tRNA(Lys) <=> AMP + Diphosphate + L-Lysyl-tRNA (R03658, EC 6.1.1.6). Catalysed by lysyl-tRNA synthetase, class II: lysS (RGna_12880).
- L-Methionine => L-Methionyl-tRNA. ATP + L-Methionine + tRNA(Met) <=> AMP + Diphosphate + L-Methionyl-tRNA (R03659, EC 6.1.1.10). Catalysed by methionyl-tRNA synthetase: RGna_11880.
- L-Methionyl-tRNA + 10-Formyltetrahydrofolate <=> Tetrahydrofolate + N-Formylmethionyl-tRNA (R03940, EC 2.1.2.9). Catalysed by methionyl-tRNA formyltransferase: RGna_06300.
- L-Phenylalanine => L-Phenylalanyl-tRNA(Phe). ATP + L-Phenylalanine + tRNA(Phe) <=> AMP + Diphosphate + L-Phenylalanyl-tRNA(Phe) (R03660, EC 6.1.1.20). Catalysed by phenylalanyl-tRNA synthetase alpha chain: RGna_05665; phenylalanyl-tRNA synthetase beta chain: RGna_05660.
- L-Proline => L-Prolyl-tRNA(Pro). ATP + L-Proline + tRNA(Pro) <=> AMP + Diphosphate + L-Prolyl-tRNA(Pro) (R03661, EC 6.1.1.15). Catalysed by prolyl-tRNA synthetase: RGna_08860.
- L-Serine => L-Seryl-tRNA(Ser). ATP + L-Serine + tRNA(Ser) <=> AMP + Diphosphate + L-Seryl-tRNA(Ser) (R03662, EC 6.1.1.11). Catalysed by seryl-tRNA synthetase: RGna_11490.
- L-Threonine => L-Threonyl-tRNA(Thr). ATP + L-Threonine + tRNA(Thr) <=> AMP + Diphosphate + L-Threonyl-tRNA(Thr) (R03663, EC 6.1.1.3). Catalysed by threonyl-tRNA synthetase: RGna_01230.
- L-Tryptophan => L-Tryptophanyl-tRNA(Trp). ATP + L-Tryptophan + tRNA(Trp) <=> AMP + Diphosphate + L-Tryptophanyl-tRNA(Trp) (R03664, EC 6.1.1.2). Catalysed by tryptophanyl-tRNA synthetase: trpS (RGna_08030).
- L-Valine => L-Valyl-tRNA(Val). ATP + L-Valine + tRNA(Val) <=> AMP + Diphosphate + L-Valyl-tRNA(Val) (R03665, EC 6.1.1.9). Catalysed by valyl-tRNA synthetase: RGna_15290.
- L-Aspartate => L-Aspartyl-tRNA(Asp). tRNA(Asp) + L-Aspartate + ATP <=> L-Aspartyl-tRNA(Asp) + Diphosphate + AMP (R05577, EC 6.1.1.12). Catalysed by aspartyl-tRNA synthetase: RGna_05880.
- L-Glutamate => L-Glutamyl-tRNA(Glu). tRNA(Glu) + L-Glutamate + ATP <=> L-Glutamyl-tRNA(Glu) + Diphosphate + AMP (R05578, EC 6.1.1.24). Catalysed by nondiscriminating glutamyl-tRNA synthetase: RGna_04900.
- L-Serine => L-Seryl-tRNA(Sec). ATP + L-Serine + tRNA(Sec) <=> AMP + Diphosphate + L-Seryl-tRNA(Sec) (R08218, EC 6.1.1.11). Catalysed by seryl-tRNA synthetase: RGna_11490.

Other genes on the map:
- RGna_10435: tRNA-Ala [K14218]
- RGna_11645: tRNA-Ala [K14218]
- RGna_08015: tRNA-Arg [K14219]
- RGna_11480: tRNA-Arg [K14219]
- RGna_13105: tRNA-Arg [K14219]
- RGna_15975: tRNA-Arg [K14219]
- RGna_10430: tRNA-Asn [K14220]
- RGna_14320: tRNA-Asn [K14220]
- RGna_16370: tRNA-Asn [K14220]
- RGna_11655: tRNA-Asp [K14221]
- RGna_14345: tRNA-Asp [K14221]
- RGna_13540: tRNA-Cys [K14222]
- RGna_02410: tRNA-Gln [K14223]
- RGna_07945: tRNA-Gln [K14223]
- RGna_13115: tRNA-Gln [K14223]
- RGna_13710: tRNA-Gln [K14223]
- RGna_02360: tRNA-Glu [K14224]
- RGna_08715: tRNA-Glu [K14224]
- RGna_13535: tRNA-Glu [K14224]
- RGna_14330: tRNA-Glu [K14224]
- RGna_05875: tRNA-Gly [K14225]
- RGna_12475: tRNA-Gly [K14225]
- RGna_13100: tRNA-Gly [K14225]
- RGna_13110: tRNA-His [K14226]
- RGna_11640: tRNA-Ile [K14227]
- RGna_14325: tRNA-Ile [K14227]
- RGna_01315: tRNA-Leu [K14228]
- RGna_01325: tRNA-Leu [K14228]
- RGna_01630: tRNA-Leu [K14228]
- RGna_08635: tRNA-Leu [K14228]
- RGna_13125: tRNA-Leu [K14228]
- RGna_14355: tRNA-Leu [K14228]
- RGna_11685: tRNA-Lys [K14229]
- RGna_13120: tRNA-Lys [K14229]
- RGna_13235: tRNA-Lys [K14229]
- RGna_01065: tRNA-Met [K14230]
- RGna_01085: tRNA-Met [K14230]
- RGna_11675: tRNA-Met [K14230]
- RGna_14340: tRNA-Met [K14230]
- RGna_15665: tRNA-Met [K14230]
- RGna_11680: tRNA-Phe [K14231]
- RGna_05125: tRNA-Pro [K14232]
- RGna_07940: tRNA-Pro [K14232]
- RGna_13095: tRNA-Pro [K14232]
- RGna_11625: tRNA-Ser [K14233]
- RGna_14295: tRNA-Ser [K14233]
- RGna_14300: tRNA-Ser [K14233]
- RGna_01130: tRNA-Thr [K14234]
- RGna_05750: tRNA-Thr [K14234]
- RGna_11670: tRNA-Thr [K14234]
- RGna_14335: tRNA-Thr [K14234]
- RGna_15450: tRNA-Trp [K14235]
- RGna_11665: tRNA-Tyr [K14236]
- RGna_01060: tRNA-Val [K14237]
- RGna_01080: tRNA-Val [K14237]
- RGna_11660: tRNA-Val [K14237]
- RGna_14350: tRNA-Val [K14237]

Compounds on the reference map, across all species:
L-Glutamate; Glycine; L-Alanine; L-Lysine; L-Aspartate; L-Arginine; L-Glutamine; L-Serine; L-Methionine; L-Tryptophan; L-Phenylalanine; L-Tyrosine; L-Cysteine; Tetrahydrofolate; L-Leucine; L-Histidine; L-Proline; L-Asparagine; L-Valine; L-Threonine; 10-Formyltetrahydrofolate; L-Isoleucine; L-Alanyl-tRNA; O-Phospho-L-serine; L-Lysyl-tRNA; L-Leucyl-tRNA; L-Arginyl-tRNA(Arg); Glutaminyl-tRNA; Glycyl-tRNA(Gly); L-Methionyl-tRNA; L-Seryl-tRNA(Ser); L-Valyl-tRNA(Val); L-Prolyl-tRNA(Pro); L-Tyrosyl-tRNA(Tyr); L-Aspartyl-tRNA(Asp); L-Glutamyl-tRNA(Glu); L-Histidyl-tRNA(His); L-Threonyl-tRNA(Thr); L-Cysteinyl-tRNA(Cys); L-Isoleucyl-tRNA(Ile); N-Formylmethionyl-tRNA; L-Asparaginyl-tRNA(Asn); L-Phenylalanyl-tRNA(Phe); L-Tryptophanyl-tRNA(Trp); L-Glutamyl-tRNA(Gln); L-Aspartyl-tRNA(Asn); L-Seryl-tRNA(Sec); L-Selenocysteinyl-tRNA(Sec); L-Pyrrolysine; O-Phosphoseryl-tRNA(Sec); O-Phosphoseryl-tRNA(Cys); L-Pyrrolysyl-tRNA(Pyl)

Related pathways:
- Alanine, aspartate and glutamate metabolism; Glycine, serine and threonine metabolism; Cysteine and methionine metabolism; Valine, leucine and isoleucine biosynthesis; Lysine biosynthesis; Arginine and proline metabolism; Histidine metabolism; Tryptophan metabolism; Phenylalanine, tyrosine and tryptophan biosynthesis
